Organism: Pantoea ananatis LMG 20103, genome GCF_000025405.2 (Gammaproteobacteria); 7 of 7 orthologous groups of one pathway present.

- SsuD, Pyrimidine monooxygenase RutA (COG2141; EC 1.14.99.46): PANA_RS02420 (WP_013024359.1, 336 aa), PANA_RS11395 (WP_013026120.1, 390 aa), PANA_RS11405 (WP_013026122.1, 469 aa), PANA_RS12420 (WP_014594042.1, 340 aa), PANA_RS16685 (WP_014605074.1, 442 aa), PANA_RS16860 (WP_041457806.1, 437 aa), PANA_RS16870 (WP_013027195.1, 333 aa), PANA_RS20495 (WP_013027866.1, 363 aa)
- PncA, Ureidoacrylate amidohydrolase (COG1335; EC 3.5.1.110): PANA_RS01485 (WP_015701260.1, 172 aa), PANA_RS09415 (WP_041457631.1, 185 aa), PANA_RS10720 (WP_013025983.1, 202 aa), PANA_RS12180 (WP_013026279.1, 229 aa), PANA_RS20500 (WP_013027867.1, 250 aa)
- RidA, Enamine deaminase RidA (COG0251; EC 3.5.99.10): PANA_RS02535 (WP_014606727.1, 128 aa), PANA_RS04390 (WP_013024742.1, 144 aa), PANA_RS09875 (WP_015700278.1, 129 aa), PANA_RS10865 (WP_014605705.1, 114 aa), PANA_RS15530 (WP_013026929.1, 130 aa), PANA_RS20505 (WP_013027868.1, 128 aa), PANA_RS21280 (WP_014604569.1, 124 aa)
- NfnB, Malonic semialdehyde reductase (COG0778; EC 1.1.1.298): PANA_RS00465 (WP_014607034.1, 196 aa), PANA_RS06710 (WP_029568556.1, 240 aa), PANA_RS10705 (WP_013025980.1, 183 aa), PANA_RS20515 (WP_013027870.1, 196 aa), PANA_RS20830 (WP_014333215.1, 246 aa)
- YdfG, 3-hydroxy acid dehydrogenase (COG4221; 1.1.1.298;EC 1.1.1.381): PANA_RS09625 (WP_019105227.1, 240 aa), PANA_RS10015 (WP_014605789.1, 248 aa)
- RutF, NADH-flavin reductase (COG1853; EC 1.5.1.42): PANA_RS06545 (WP_013025165.1, 209 aa), PANA_RS20520 (WP_019105820.1, 184 aa), PANA_RS21165 (WP_014333259.1, 194 aa), PANA_RS22020 (WP_013027151.1, 159 aa)
- UraA, Xanthine/uracil permease (COG2233): PANA_RS14345 (WP_013026701.1, 427 aa), PANA_RS18995 (WP_028715893.1, 459 aa), PANA_RS20015 (WP_014332996.1, 459 aa), PANA_RS20525 (WP_013027872.1, 448 aa)

Pathway or system: Pyrimidine degradation.
